Protein modification > phosphorylation > TKL protein kinase superfamily > protein kinase (LRR-VII)
Solanum tuberosum, MapMan bin assignment (PLAZA 5.0)

Identifier: 18.4.1.7
Parent bin: Protein modification > phosphorylation > TKL protein kinase superfamily

Genes assigned to this bin (9):
LOC102580005, LOC102580235, LOC102581602, LOC102582901, LOC102584147, LOC102585552, LOC102589629, LOC102592182, LOC102604887
